A KEGG organism pathway
Organism: Octadecabacter sp. SW4 (Prokaryotes > Bacteria > Alphaproteobacteria > Octadecabacter)
The steps and any description are KEGG's general ones. This genome's genes are matched to them by orthology.

Reactions
  UDP-glucose => UDP-glucuronate. UDP-glucose + H2O + 2 NAD+ <=> UDP-glucuronate + 2 NADH + 2 H+ (R00286, EC 1.1.1.22). Catalysed by UDPglucose 6-dehydrogenase: FTO60_15295.
  UDP-N-acetyl-alpha-D-glucosamine => N-Acetyl-D-mannosamine. UDP-N-acetyl-alpha-D-glucosamine + H2O <=> N-Acetyl-D-mannosamine + UDP (R00414, EC 3.2.1.183). Catalysed by UDP-N-acetylglucosamine 2-epimerase (hydrolysing): neuC (FTO60_12830).
  D-Glucose 1-phosphate <=> CDP-glucose. CTP + D-Glucose 1-phosphate <=> Diphosphate + CDP-glucose (R00956, EC 2.7.7.33). Catalysed by glucose-1-phosphate cytidylyltransferase: FTO60_05850.
  D-Mannose 1-phosphate <=> GDP-mannose. GTP + D-Mannose 1-phosphate <=> Diphosphate + GDP-mannose (R00885, EC 2.7.7.13). Catalysed by mannose-1-phosphate guanylyltransferase / mannose-6-phosphate isomerase: FTO60_15305.
  D-Glucose 1-phosphate <=> UDP-glucose. UTP + D-Glucose 1-phosphate <=> Diphosphate + UDP-glucose (R00289, EC 2.7.7.9). Catalysed by UTP--glucose-1-phosphate uridylyltransferase: galU (FTO60_15780).
  N-Acetyl-alpha-D-glucosamine 1-phosphate => UDP-N-acetyl-alpha-D-glucosamine. UTP + N-Acetyl-alpha-D-glucosamine 1-phosphate <=> Diphosphate + UDP-N-acetyl-alpha-D-glucosamine (R00416, EC 2.7.7.23). Catalysed by bifunctional UDP-N-acetylglucosamine pyrophosphorylase / glucosamine-1-phosphate N-acetyltransferase: glmU (FTO60_10070).

Other genes on the map
  galE (FTO60_15430): UDP-glucose 4-epimerase GalE [K01784; EC 5.1.3.2]
  FTO60_15310: NAD-dependent epimerase/dehydratase family protein [K08679; EC 5.1.3.6]
  FTO60_09545: phosphomannomutase [K01840; EC 5.4.2.8]

This pathway is O-Antigen nucleotide sugar biosynthesis - Octadecabacter sp. SW4.
KEGG pathway oct00541
Class: Metabolism > Glycan biosynthesis and metabolism
